Serine Biosynthesis and Metabolism (SMP0322139, PW327814)

Organism: Bacteroides intestinalis
Category: Metabolite Pathway / Metabolic
Propagated by homology from SMP0000829

Description:
Serine biosynthesis is a major metabolic pathway in E. coli. Its end product, serine, is not only used in protein synthesis, but also as a precursor for the biosynthesis of glycine, cysteine, tryptophan, and phospholipids. In addition, it directly or indirectly serves as a source of one-carbon units for the biosynthesis of various compounds. The biosynthesis of serine starts with 3-phosphoglyceric acid being metabolized by a NAD driven D-3-phosphoglycerate dehydrogenase / α-ketoglutarate reductase resulting in the release of a NADH, a hydrogen ion and a phosphohydroxypyruvic acid. The latter compound then interacts with an L-glutamic acid through a 3-phosphoserine aminotransferase / phosphohydroxythreonine aminotransferase resulting in oxoglutaric acid and DL-D-phosphoserine. The DL-D-phosphoserine can also be imported into the cytoplasm through a phosphonate ABC transporter. The DL-D-phosphoserine is dephosphorylated by interacting with a water molecule through a phosphoserine phosphatase resulting in the release of a phosphate and an L-serine L-serine is then metabolized by being dehydrated through either a L-serine dehydratase 2 or a L-serine dehydratase 1 resulting in the release of a water molecule, a hydrogen ion and a 2-aminoacrylic acid. The latter compound is an isomer of a 2-iminopropanoate which reacts spontaneously with a water molecule and a hydrogen ion resulting in the release of Ammonium and pyruvic acid. Pyruvic acid then interacts with a coenzyme A through a NAD driven pyruvate dehydrogenase complex resulting in the release of a NADH, a carbon dioxide and an acetyl-CoA.

Reactions among these elements:
1. 2-Aminoacrylic acid => 2-iminopropanoate
2. 2-iminopropanoate + Water + Hydrogen Ion => Ammonium + Pyruvic acid
3. NAD + Coenzyme A + Pyruvic acid => Acetyl-CoA + Carbon dioxide + NADH
4. DL-O-Phosphoserine + Water => Phosphate + L-Serine; enzyme: phosphoserine phosphatase

Proteins:
Phosphoserine aminotransferase; Phosphoserine phosphatase; ABC transporter; Pyruvate dehydrogenase

Genes in the diagram:
HMPREF2531_00181, DWZ95_01700

Compounds and other labels in the diagram:
2-Aminoacrylic acid; 2-iminopropanoate; 3-Phosphoglyceric acid; 4Fe-4S; ABC Transporter; Acetyl-CoA; Adenosine diphosphate; Adenosine triphosphate; Ammonium; Carbon dioxide; Coenzyme A; DL-O-Phosphoserine; Hydrogen Ion; L-Glutamic acid; L-Serine; NAD; NADH; Oxoglutaric acid; Phosphate; Phosphohydroxypyruvic acid; Protein; Pyruvic acid; Water